Chloroalkane and chloroalkene degradation - Bordetella bronchiseptica S798
KEGG pathway bbx00625
Organism: Bordetella bronchiseptica S798 (Prokaryotes > Bacteria > Betaproteobacteria > Bordetella)
The steps and any description are KEGG's general ones. This genome's genes are matched to them by orthology.
Class: Metabolism > Xenobiotics biodegradation and metabolism

Reactions:
  Chloroacetaldehyde => Chloroacetic acid. Chloroacetaldehyde + NAD+ + H2O <=> Chloroacetic acid + NADH + H+ (R05286, EC 1.2.1.3). Catalysed by aldehyde dehydrogenase (NAD+): BBS798_0625, BBS798_0722, BBS798_4743.
  Chloroacetic acid => Glycolate. Chloroacetic acid + H2O <=> Glycolate + Hydrochloric acid (R05287, EC 3.8.1.2). Catalysed by 2-haloacid dehalogenase: BBS798_1748, BBS798_4453.
  trans-3-Chloro-2-propene-1-ol => trans-3-Chloroallyl aldehyde. trans-3-Chloro-2-propene-1-ol + NAD+ <=> trans-3-Chloroallyl aldehyde + NADH + H+ (R05233, EC 1.1.1.1). Catalysed by S-(hydroxymethyl)glutathione dehydrogenase / alcohol dehydrogenase: adhI (BBS798_4614).
  trans-3-Chloroallyl aldehyde => trans-3-Chloroacrylic acid. trans-3-Chloroallyl aldehyde + H2O <=> trans-3-Chloroacrylic acid + 2 H+ (R05237, EC 1.2.1.3). Catalysed by aldehyde dehydrogenase (NAD+): BBS798_0625, BBS798_0722, BBS798_4743.
  cis-3-Chloro-2-propene-1-ol => cis-3-Chloroallyl aldehyde. cis-3-Chloro-2-propene-1-ol + NAD+ <=> cis-3-Chloroallyl aldehyde + NADH + H+ (R05234, EC 1.1.1.1). Catalysed by S-(hydroxymethyl)glutathione dehydrogenase / alcohol dehydrogenase: adhI.
  cis-3-Chloroallyl aldehyde => cis-3-Chloroacrylic acid. cis-3-Chloroallyl aldehyde + H2O <=> cis-3-Chloroacrylic acid + 2 H+ (R05238, EC 1.2.1.3). Catalysed by aldehyde dehydrogenase (NAD+): BBS798_0625, BBS798_0722, BBS798_4743.
